Nucleotide excision repair - Haloplanus aerogenes
KEGG pathway haer03420
Organism: Haloplanus aerogenes (Prokaryotes > Archaea > Methanobacteriota > Haloplanus)
The steps and any description are KEGG's general ones. This genome's genes are matched to them by orthology.
Class: Genetic Information Processing > Replication and repair

Nucleotide excision repair (NER) is a mechanism to recognize and repair bulky DNA damage caused by compounds, environmental carcinogens, and exposure to UV-light. In humans hereditary defects in the NER pathway are linked to at least three diseases: xeroderma pigmentosum (XP), Cockayne syndrome (CS), and trichothiodystrophy (TTD). The repair of damaged DNA involves at least 30 polypeptides within two different sub-pathways of NER known as transcription-coupled repair (TCR-NER) and global genome repair (GGR-NER). TCR refers to the expedited repair of lesions located in the actively transcribed strand of genes by RNA polymerase II (RNAP II). In GGR-NER the first step of damage recognition involves XPC-hHR23B complex together with XPE complex (in prokaryotes, uvrAB complex). The following steps of GGR-NER and TCR-NER are similar.

[Genes]
  DU502_00460: DNA polymerase sliding clamp [K04802]
  DU502_00680: excinuclease ABC subunit C [K03703]
  uvrB (DU502_01185): excinuclease ABC subunit UvrB [K03702]
  DU502_01225: ATP-dependent DNA helicase [K10844; EC 5.6.2.3]
  ligA (DU502_07515): NAD-dependent DNA ligase LigA [K01972; EC 6.5.1.2]
  DU502_09585: ATP-dependent helicase [K03657; EC 5.6.2.4]
  DU502_10850: ATP-dependent DNA ligase [K10747; EC 6.5.1.1, 6.5.1.6, 6.5.1.7]
  DU502_14055: ATP-dependent DNA helicase [K10844; EC 5.6.2.3]
  DU502_15905: DEAD/DEAH box helicase [K10843; EC 5.6.2.4]
  DU502_16535: ATP-dependent helicase [K03657; EC 5.6.2.4]
  uvrA (DU502_16625): excinuclease ABC subunit UvrA [K03701]
  DU502_17470: single-stranded DNA binding protein [K07466]

[Related pathways]
  RNA polymerase
